MapMan bin: Cell cycle organisation > mitosis and meiosis > metaphase to anaphase transition > Anaphase-Promoting Complex/Cyclosome (APC/C)-dependent ubiquitination > APC/C E3 ubiquitin protein ligase complex > catalytic core subcomplex > scaffold component APC2
Species: Citrus clementina
Database: MapMan bin assignment (PLAZA 5.0)
Identifier: 13.3.3.1.1.3.1
Parent bin: Cell cycle organisation > mitosis and meiosis > metaphase to anaphase transition > Anaphase-Promoting Complex/Cyclosome (APC/C)-dependent ubiquitination > APC/C E3 ubiquitin protein ligase complex > catalytic core subcomplex

Genes assigned to this bin (1):
- LOC18043971 (anaphase-promoting complex subunit 2)
